One subsystem of EMBL GEMs Sporosarcina koreensis S K12, a genome-scale metabolic model of Sporosarcina koreensis S K12: 11 reactions and 6 genes.
The model file names no subsystems; reactions are grouped by the subsystem or pathway that their identifiers have in BiGG, VMH, KEGG or MetaCyc, so a group may be only a fragment of its pathway.

1. Murein D,D-carboxypeptidase (murein5p3p) (periplasm), EC 3.4.16.4
   H2O + Two linked disacharide pentapeptide and tripeptide murein units (uncrosslinked, middle of chain) → D-Alanine + Two linked disacharide tetrapeptide and tripeptide murein units (uncrosslinked, middle of chain)  (periplasm)
   Genes: WP_040286761.1 or WP_052461647.1

2. Murein polymerizing transglycosylase
   2 Undecaprenyl-diphospho-N-acetylmuramoyl-(N-acetylglucosamine)-L-ala-D-glu-meso-2,6-diaminopimeloyl-D-ala-D-ala [cytosol] → 2 H+ [cytosol] + 2 Undecaprenyl diphosphate [cytosol] + Two linked disacharide pentapeptide murein units (uncrosslinked, middle of chain) [periplasm]
   Genes: WP_040287589.1 or WP_082023388.1

3. Murein crosslinking transpeptidase 1A:(A2pm->D-ala) (periplasm)
   Two linked disacharide pentapeptide murein units (uncrosslinked, middle of chain) → D-Alanine + Two disacharide linked murein units, pentapeptide crosslinked tetrapeptide (A2pm->D-ala) (middle of chain)  (periplasm)
   Genes: WP_040286322.1 or WP_040286615.1

4. Murein D,D-carboxypeptidase (murein5px4p) (periplasm), EC 3.4.16.4
   H2O + Two disacharide linked murein units, pentapeptide crosslinked tetrapeptide (A2pm->D-ala) (middle of chain) → D-Alanine + Two disacharide linked murein units, tetrapeptide corsslinked tetrapeptide (A2pm->D-ala) (middle of chain)  (periplasm)
   Genes: WP_040286761.1 or WP_052461647.1

5. Murein crosslinking transpeptidase 1B:(A2pm->A2pm) (periplasm)
   Two linked disacharide pentapeptide murein units (uncrosslinked, middle of chain) → D-Alanyl-D-alanine + Two disacharide linked murein units, pentapeptide corsslinked tripeptide (A2pm->A2pm) (middle of chain)  (periplasm)
   Genes: WP_040286322.1

6. Murein L,D-carboxypeptidase (murein5px3p) (periplasm), EC 3.4.17.13
   H2O + Two disacharide linked murein units, pentapeptide corsslinked tripeptide (A2pm->A2pm) (middle of chain) → D-Alanyl-D-alanine + Two disacharide linked murein units, tripeptide crosslinked tripeptide (A2pm->A2pm) (middle of chain)  (periplasm)

7. Murein D,D-carboxypeptidase (murein5p5p) (periplasm), EC 3.4.16.4
   H2O + Two linked disacharide pentapeptide murein units (uncrosslinked, middle of chain) → D-Alanine + Two linked disacharide pentapeptide and tetrapeptide murein units (uncrosslinked, middle of chain)  (periplasm)
   Genes: WP_040286761.1 or WP_052461647.1

8. Murein D,D-carboxypeptidase (murein5p4p) (periplasm), EC 3.4.16.4
   H2O + Two linked disacharide pentapeptide and tetrapeptide murein units (uncrosslinked, middle of chain) → D-Alanine + Two linked disacharide tetrapeptide murein units (uncrosslinked, middle of chain)  (periplasm)
   Genes: WP_040286761.1 or WP_052461647.1

9. Murein polymerizing transglycosylase 2 (three linked units)
   Undecaprenyl-diphospho-N-acetylmuramoyl-(N-acetylglucosamine)-L-ala-D-glu-meso-2,6-diaminopimeloyl-D-ala-D-ala [cytosol] + Two linked disacharide pentapeptide murein units (uncrosslinked, middle of chain) [periplasm] → H+ [cytosol] + Undecaprenyl diphosphate [cytosol] + Three linked disacharide pentapeptide murein units (uncrosslinked, middle of chain) [periplasm]

10. Murein crosslinking transpeptidase 1A:(A2pm->D-ala) (periplasm)
   Three linked disacharide pentapeptide murein units (uncrosslinked, middle of chain) → 2 D-Alanine + Three disacharide linked murein units (pentapeptide crosslinked tetrapeptide (A2pm->D-ala) tetrapeptide corsslinked tetrapeptide (A2pm->D-ala)) (middle of chain)  (periplasm)
   Genes: WP_040286322.1 or WP_040286615.1

11. Murein D,D-carboxypeptidase (murein5px4px4p) (periplasm), EC 3.4.16.4
   H2O + Three disacharide linked murein units (pentapeptide crosslinked tetrapeptide (A2pm->D-ala) tetrapeptide corsslinked tetrapeptide (A2pm->D-ala)) (middle of chain) → D-Alanine + Three disacharide linked murein units (tetrapeptide crosslinked tetrapeptide (A2pm->D-ala) & tetrapeptide corsslinked tetrapeptide (A2pm->D-ala)) (middle of chain)  (periplasm)
   Genes: WP_040286761.1 or WP_052461647.1

Genes: WP_040286322.1, WP_040286615.1, WP_040286761.1, WP_052461647.1, WP_040287589.1, WP_082023388.1

Subsystem: Murein Biosynthesis